Coenzyme metabolism > prenylquinone biosynthesis > plastoquinone biosynthesis > accessory protein activities
Physcomitrium patens, MapMan bin assignment (MapMan store resource 542)

Identifier: 7.8.4.3
Parent bin: Coenzyme metabolism > prenylquinone biosynthesis > plastoquinone biosynthesis
Child terms with annotated genes: Coenzyme metabolism > prenylquinone biosynthesis > plastoquinone biosynthesis > accessory protein activities > regulatory protein (PGR6) of plastoquinone homeostasis (1)

Coenzyme metabolism > prenylquinone biosynthesis > plastoquinone biosynthesis > accessory protein activities > regulatory protein (PGR6) of plastoquinone homeostasis (1):
pp3c10_18310v3.1
